Pathway: Flagellar assembly - Chlamydia felis Fe/C-56
KEGG pathway cfe02040
Organism: Chlamydia felis Fe/C-56 (Prokaryotes > Bacteria > Chlamydiota > Chlamydia)
The steps and any description are KEGG's general ones. This genome's genes are matched to them by orthology.
Class: Cellular Processes > Cell motility

Genes
- fliF2 (CF0107): type III secretion flagellar biosynthesis M-ring protein [K02409]
- fliH (CF0106): type III secretory flagellar biosynthesis [K02411]
- fliI2 (CF0105): type III secretory flagellar biosynthesis ATP synthase [K02412; EC 7.4.2.8]
- fliN (CF0967): type III secretion flagellar motor switch domain [K02417]
- flhA (CF0580): type III secretory flagellar biosynthesis [K02400]
- rpoD (CF0012): DNA-directed RNA polymerase sigma 70 [K03086]
- rpoN (CF0027): DNA-directed RNA polymerase sigma 54 [K03092]
- rpoF (CF0579): DNA-directed RNA polymerase sigma 28 [K02405]
